A KEGG organism pathway
Organism: Microcystis aeruginosa (Prokaryotes > Bacteria > Cyanobacteriota > Microcystis)
Genes are placed on KEGG's reference pathway by orthology. The organism may not use every step.

Reactions:
  Succinate + Quinone => Fumarate + Hydroquinone. Quinone + Succinate <=> Hydroquinone + Fumarate (R02164, EC 1.3.5.1). Catalysed by succinate dehydrogenase flavoprotein subunit: MAE_56250; succinate dehydrogenase iron-sulfur subunit: MAE_13670; succinate dehydrogenase cytochrome b subunit: MAE_45610.
  Ubiquinone + NADH + H+ => Ubiquinol + NAD+. Ubiquinone + NADH + H+ + 4 H+ <=> Ubiquinol + NAD+ + 4 H+ (R11945, EC 7.1.1.2). Catalysed by NAD(P)H-quinone oxidoreductase subunit 1: ndhA (MAE_56450); NAD(P)H-quinone oxidoreductase subunit 2: ndhB (MAE_55950); NAD(P)H-quinone oxidoreductase subunit 3: ndhC (MAE_11760); NAD(P)H-quinone oxidoreductase subunit 4: ndhD1 (MAE_06530), ndhD3 (MAE_15140), ndhD2 (MAE_42210), MAE_58400; NAD(P)H-quinone oxidoreductase subunit 4L: ndhE (MAE_56420); NAD(P)H-quinone oxidoreductase subunit 5: ndhF3 (MAE_15120), ndhF4 (MAE_27290), ndhF1 (MAE_32310); NAD(P)H-quinone oxidoreductase subunit 6: ndhG (MAE_56430); NAD(P)H-quinone oxidoreductase subunit H: ndhH (MAE_52260); NAD(P)H-quinone oxidoreductase subunit I: ndhI (MAE_56440); NAD(P)H-quinone oxidoreductase subunit J: ndhJ (MAE_11780); NAD(P)H-quinone oxidoreductase subunit K: ndhK (MAE_11770); NAD(P)H-quinone oxidoreductase subunit L: ndhL (MAE_50500); NAD(P)H-quinone oxidoreductase subunit M: MAE_06270; NAD(P)H-quinone oxidoreductase subunit N: MAE_52680; bidirectional [NiFe] hydrogenase diaphorase subunit: hoxE (MAE_01080); bidirectional [NiFe] hydrogenase diaphorase subunit: hoxF (MAE_01090); bidirectional [NiFe] hydrogenase diaphorase subunit: hoxU (MAE_57970).

Other genes on the map:
  atpB (MAE_00920): ATP synthase beta subunit [K02112; EC 7.1.2.2, 7.2.2.1]
  atpE (MAE_00930): ATP synthase F1 sector epsilon subunit [K02114]
  ppk (MAE_01300): polyphosphate kinase [K00937; EC 2.7.4.1]
  ndbA (MAE_21870): type 2 NADH dehydrogenase [K03885; EC 1.6.5.9]
  MAE_22910: protoheme IX farnesyltransferase [K02257; EC 2.5.1.141]
  ctaA (MAE_22920): cytochrome c oxidase subunit XV assembly protein [K02259; EC 1.17.99.9]
  ctaCI (MAE_22930): cytochrome c oxidase subunit II [K02275; EC 7.1.1.9]
  ctaDI (MAE_22940): cytochrome c oxidase subunit I [K02274; EC 7.1.1.9]
  ctaEI (MAE_22950): cytochrome c oxidase subunit III [K02276; EC 7.1.1.9]
  ppa (MAE_47020): soluble inorganic pyrophosphatase [K01507; EC 3.6.1.1]
  atpI (MAE_50110): ATP synthase CF0 A chain [K02108]
  atpH (MAE_50120): ATP synthase CF0 C chain [K02110]
  AtpG (MAE_50130): ATP synthase subunit b' [K02109]
  atpF (MAE_50140): ATP synthase CF0 B chain [K02109]
  atpD (MAE_50150): ATP synthase CF1 delta chain [K02113]
  atpA (MAE_50160): ATP synthase CF1 alpha chain [K02111; EC 7.1.2.2, 7.2.2.1]
  atpC (MAE_50170): ATP synthase CF1 gamma chain [K02115]

Compounds on the reference map, across all species:
H2O; ATP; NAD+; NADH; Oxygen; ADP; Orthophosphate; Diphosphate; Succinate; H+; Fumarate; Triphosphate

Name of this pathway: Oxidative phosphorylation - Microcystis aeruginosa
KEGG pathway mar00190
Class: Metabolism > Energy metabolism

Modules complete in this genome:
  NAD(P)H:quinone oxidoreductase, chloroplasts and cyanobacteria (M00145)
  Cytochrome c oxidase, prokaryotes (M00155)
  F-type ATPase, prokaryotes and chloroplasts (M00157)
